# Cellular respiration > oxidative phosphorylation > cytochrome c > CCM cytochrome c maturation system (system I) > CcmABC complex > component CcmC

Organism: Setaria italica
Source: MapMan bin assignment (PLAZA 5.0)

Genes assigned to this bin (1):
- Seita.J006700

Identifier: 2.4.4.2.1.3
Parent bin: Cellular respiration > oxidative phosphorylation > cytochrome c > CCM cytochrome c maturation system (system I) > CcmABC complex
